Organism: Oryza sativa Kitaake
Source: MapMan bin assignment (PLAZA 5.0)

Coat protein I (COPI) coatomer machinery (19):
OsKitaake01g128400, OsKitaake01g389600, OsKitaake01g393300, OsKitaake02g084200, OsKitaake02g084300, OsKitaake02g143000, OsKitaake03g097200, OsKitaake03g311700, OsKitaake03g311800, OsKitaake04g258200, OsKitaake04g283900, OsKitaake05g109200, OsKitaake05g109300, OsKitaake05g187900, OsKitaake06g030700, OsKitaake07g064900, OsKitaake08g132600, OsKitaake09g011200, OsKitaake11g050800

Protein cargo receptor activities (11):
OsKitaake06g277000, OsKitaake05g235700, OsKitaake11g131200, OsKitaake01g004700, OsKitaake03g364600, OsKitaake08g110180, OsKitaake07g167000, OsKitaake04g152300, OsKitaake04g099400, OsKitaake03g159600, OsKitaake05g215500

Tethering (13):
OsKitaake03g414700, OsKitaake08g173100, OsKitaake02g333100, OsKitaake12g077800, OsKitaake11g046100, OsKitaake02g159250, OsKitaake06g247700, OsKitaake03g095900, OsKitaake07g278900, OsKitaake01g345800, OsKitaake12g163800, OsKitaake11g159500, OsKitaake05g143000

MapMan bin: Vesicle trafficking > Golgi-ER retrograde trafficking
Identifier: 22.2
Parent bin: Vesicle trafficking
Child terms with annotated genes: Vesicle trafficking > Golgi-ER retrograde trafficking > Coat protein I (COPI) coatomer machinery (19); Vesicle trafficking > Golgi-ER retrograde trafficking > protein cargo receptor activities (11); Vesicle trafficking > Golgi-ER retrograde trafficking > vesicle tethering (13)
